L-lysine degradation via saccharopine pathway in Laccaria bicolor S238N-H82

Class: Amino-acid degradation. Proteins placed by automatic annotation (unreviewed entries).

Other members. Genes: LACBIDRAFT_384857 (B0D495)
